# Galactose metabolism - Halioglobus sp. Uisw_031
KEGG pathway haui00052
Organism: Halioglobus sp. Uisw_031 (Prokaryotes > Bacteria > other Gammaproteobacteria > Halioglobus)
Projected from a reference pathway through KEGG orthologs, so not all of it need apply to this organism.
Only part of this genome's gene assignments is listed here.
Class: Metabolism > Carbohydrate metabolism

Reactions:
- UDP-alpha-D-galactose <=> UDP-glucose. UDP-glucose <=> UDP-alpha-D-galactose (R00291, EC 5.1.3.2). Catalysed by UDP-glucose 4-epimerase: galE (ABXT62_14210).
